Organism: Tistlia consotensis USBA 355. Proteins placed by automatic annotation (unreviewed entries).

Sub-pathway: (S)-malate from isocitrate
Step 2 of 2: malate synthase (EC 2.3.3.9). Genes: glcB (SAMN05428998_11689, A0A1Y6C5A0)
  glyoxylate + acetyl-CoA + H2O = (S)-malate + CoA + H(+) [RHEA:18181]

Pathway: glyoxylate cycle (carbohydrate metabolism) in Tistlia consotensis USBA 355.
